Lipoprotein biosynthesis (signal peptide cleavage) in Streptomyces angustmyceticus

Class: Protein modification. Proteins placed by automatic annotation (unreviewed entries).

Other members. Genes: lspA (San01_69030, A0A5J4LVJ8)
